β-cubebene biosynthesis

Organism: Kalanchoe fedtschenkoi
Source: KfedtschenkoiCyc enzyme list, placed on PMN pathways by enzyme name (computationally predicted pathway/genome database)

Reactions in order:
1. (2E,6E)-farnesyl diphosphate => (-)-β-cubebene + diphosphate (EC 4.2.3.128; RXN-8604)
   enzyme: beta-cubebene synthase, encoded by Kaladp0535s0004

Genes (1): Kaladp0535s0004

Identifier: PWY-6290
Synonyms: β-cubebene biosynthesis
Pathway class: Sesquiterpenoid Biosynthesis
Linked pathways: (2E,6E)-farnesyl diphosphate -> trans, trans-farnesyl diphosphate biosynthesis
Expected taxonomic range: Viridiplantae
Expected taxonomic range: Viridiplantae
References: PMID 18467455

Summary (from the reference record of this pathway):
Cubebenes are sesquiterpenes which have been isolated from a large number of flowering plants and they are commercially important as flavor ingredients in cosmetics and food products. During the history of the isolation and chemical synthesis of cubebenes there has been a confusing nomenclature, until it was finally resolved to be the same compound, namely Ylangene, copaene and cubebenes were classified as cubebenes. The terpene synthase catalyzing betacubebene has been isolated from Magnolia, shown in the above pathway. Magnolia is an ancient evergreen tree and is cultivated for horticultural purposes as well as for the large number of natural products it produces [PMID 18467455]. Studies have also shown that the structural diversity of terpenes in Magnolia may be due to the diversity of terpene synthase (TPS) genes, which in turn diverged either due to loss of introns from an ancestor TPS gene or by gain of introns of progenate TPS genes [PMID 18467455]
